Pathway: Cysteine and methionine metabolism - Georgenia yuyongxinii
KEGG pathway gyu00270
Organism: Georgenia yuyongxinii (Prokaryotes > Bacteria > Actinomycetota > Georgenia)
The steps and any description are KEGG's general ones. This genome's genes are matched to them by orthology.
Class: Metabolism > Amino acid metabolism

Methionine biosynthesis, aspartate => homoserine => methionine (module M00017, complete in this genome)
Step 1: L-Aspartate => 4-Phospho-L-aspartate. ATP + L-Aspartate <=> ADP + 4-Phospho-L-aspartate (R00480, EC 2.7.2.4). Catalysed by aspartate kinase: FE374_01895.
Step 2: 4-Phospho-L-aspartate => L-Aspartate 4-semialdehyde. L-Aspartate 4-semialdehyde + Orthophosphate + NADP+ <=> 4-Phospho-L-aspartate + NADPH + H+ (R02291, EC 1.2.1.11). Catalysed by aspartate-semialdehyde dehydrogenase: FE374_01900.
Step 3: L-Aspartate 4-semialdehyde <=> L-Homoserine. L-Homoserine + NAD+ <=> L-Aspartate 4-semialdehyde + NADH + H+ (R01773, EC 1.1.1.3). Catalysed by homoserine dehydrogenase: FE374_13465. Alternatively: L-Homoserine + NADP+ <=> L-Aspartate 4-semialdehyde + NADPH + H+ (R01775, EC 1.1.1.3). Catalysed by homoserine dehydrogenase: FE374_13465.
Step 4: L-Homoserine <=> O-Succinyl-L-homoserine. Succinyl-CoA + L-Homoserine <=> CoA + O-Succinyl-L-homoserine (R01777, EC 2.3.1.46). Catalysed by homoserine O-acetyltransferase/O-succinyltransferase: FE374_16560.
Step 5: O-Succinyl-L-homoserine => L-Cystathionine. O-Succinyl-L-homoserine + L-Cysteine <=> L-Cystathionine + Succinate (R03260, EC 2.5.1.48). Catalysed by cystathionine gamma-synthase: FE374_12335.
Step 6: From the product of step 3: L-Homoserine => O-Phospho-L-homoserine. ATP + L-Homoserine <=> ADP + O-Phospho-L-homoserine (R01771, EC 2.7.1.39). Catalysed by homoserine kinase: FE374_13455.
Step 7: O-Phospho-L-homoserine => L-Cystathionine. Reaction R13363. No gene is listed for this step.
Step 8: L-Cystathionine => L-Homocysteine. L-Cystathionine + H2O <=> L-Homocysteine + Ammonia + Pyruvate (R01286, EC 4.4.1.13). Catalysed by cysteine-S-conjugate beta-lyase: FE374_12510.
Step 9: L-Homocysteine => L-Methionine. 5-Methyltetrahydrofolate + L-Homocysteine <=> Tetrahydrofolate + L-Methionine (R00946, EC 2.1.1.13). Catalysed by 5-methyltetrahydrofolate--homocysteine methyltransferase: metH (FE374_00635). Alternatively: 5-Methyltetrahydropteroyltri-L-glutamate + L-Homocysteine <=> Tetrahydropteroyltri-L-glutamate + L-Methionine (R04405, EC 2.1.1.14). Catalysed by 5-methyltetrahydropteroyltriglutamate--homocysteine methyltransferase: metE (FE374_00405), FE374_10125.

Cysteine biosynthesis, serine => cysteine (module M00021, complete in this genome)
Step 1: L-Serine <=> O-Acetyl-L-serine. L-Serine + Acetyl-CoA <=> O-Acetyl-L-serine + CoA (R00586, EC 2.3.1.30). Catalysed by serine O-acetyltransferase: cysE (FE374_05765).
Step 2: O-Acetyl-L-serine + Hydrogen sulfide => L-Cysteine. O-Acetyl-L-serine + Hydrogen sulfide <=> L-Cysteine + Acetate (R00897, EC 2.5.1.47). Catalysed by cysteine synthase: cysK (FE374_05770).

Methionine degradation (module M00035, partly present)
Step 1: L-Methionine => S-Adenosyl-L-methionine. Orthophosphate + Diphosphate + S-Adenosyl-L-methionine <=> ATP + L-Methionine + H2O (R00177, EC 2.5.1.6). Catalysed by S-adenosylmethionine synthetase: FE374_09910.
Step 2: S-Adenosyl-L-methionine => S-Adenosyl-L-homocysteine. S-Adenosyl-L-methionine + DNA cytosine <=> S-Adenosyl-L-homocysteine + 5-Methylcytosine in DNA (R04858, EC 2.1.1.37). Catalysed by DNA (cytosine-5)-methyltransferase 1: FE374_00925, FE374_05100.
Step 3: S-Adenosyl-L-homocysteine => L-Homocysteine. Reaction R00192. No gene is listed for this step.
Step 4: L-Serine + L-Homocysteine => L-Cystathionine. Reaction R01290. No gene is listed for this step.

Further reactions
5'-Methylthioadenosine => 5-Methylthio-D-ribose. 5'-Methylthioadenosine + H2O <=> Adenine + 5-Methylthio-D-ribose (R01401, EC 3.2.2.9). Catalysed by adenosylhomocysteine nucleosidase: mtnN (FE374_00170).
5'-Methylthioadenosine => S-Methyl-5-thio-D-ribose 1-phosphate. 5'-Methylthioadenosine + Orthophosphate <=> Adenine + S-Methyl-5-thio-D-ribose 1-phosphate (R01402, EC 2.4.2.28). Catalysed by purine-nucleoside/S-methyl-5'-thioadenosine phosphorylase / adenosine deaminase: FE374_06610.
S-Adenosyl-L-homocysteine => S-Ribosyl-L-homocysteine. S-Adenosyl-L-homocysteine + H2O <=> S-Ribosyl-L-homocysteine + Adenine (R00194, EC 3.2.2.9). Catalysed by adenosylhomocysteine nucleosidase: mtnN.
Methanethiol => L-Methionine. O-Acetyl-L-homoserine + Methanethiol <=> L-Methionine + Acetate (R00651, EC 2.5.1.49). Catalysed by O-acetylhomoserine (thiol)-lyase: FE374_16555.
5'-Methylthioadenosine => 5'-S-Methyl-5'-thioinosine. 5'-Methylthioadenosine + H2O <=> 5'-S-Methyl-5'-thioinosine + Ammonia (R09660, EC 3.5.4.31). Catalysed by 5-methylthioadenosine/S-adenosylhomocysteine deaminase: FE374_14535.
S-Inosyl-L-homocysteine => S-Adenosyl-L-homocysteine. S-Adenosyl-L-homocysteine + H2O <=> S-Inosyl-L-homocysteine + Ammonia (R00193, EC 3.5.4.28). Catalysed by 5-methylthioadenosine/S-adenosylhomocysteine deaminase: FE374_14535.
L-Homoserine => O-Acetyl-L-homoserine. Acetyl-CoA + L-Homoserine <=> CoA + O-Acetyl-L-homoserine (R01776, EC 2.3.1.31). Catalysed by homoserine O-acetyltransferase/O-succinyltransferase: FE374_16560.
O-Acetyl-L-homoserine => L-Homocysteine. O-Acetyl-L-homoserine + Hydrogen sulfide <=> L-Homocysteine + Acetate (R01287, EC 2.5.1.49). Catalysed by O-acetylhomoserine (thiol)-lyase: FE374_16555.
O-Acetyl-L-homoserine => L-Homocysteine. O-Acetyl-L-homoserine + Thiosulfate + Thioredoxin + H+ <=> L-Homocysteine + Sulfite + Thioredoxin disulfide + Acetate (R02026). Catalysed by cystathionine gamma-synthase: FE374_12335; O-acetylhomoserine (thiol)-lyase: FE374_16555.
O-Acetyl-L-homoserine => L-Cystathionine. O-Acetyl-L-homoserine + L-Cysteine <=> L-Cystathionine + Acetate (R03217, EC 2.5.1.48). Catalysed by cystathionine gamma-synthase: FE374_12335.
O-Succinyl-L-homoserine => 2-Oxobutanoate. O-Succinyl-L-homoserine + H2O <=> 2-Oxobutanoate + Succinate + Ammonia (R00999, EC 2.5.1.48). Catalysed by cystathionine gamma-synthase: FE374_12335.
2-Oxobutanoate <=> (S)-2-Aminobutanoate. (S)-2-Aminobutanoate + 2-Oxoglutarate <=> 2-Oxobutanoate + L-Glutamate (R10991, EC 2.6.1.42). Catalysed by branched-chain amino acid aminotransferase: FE374_08740, FE374_12640, FE374_14775.
O-Succinyl-L-homoserine => L-Homocysteine. O-Succinyl-L-homoserine + Hydrogen sulfide <=> L-Homocysteine + Succinate (R01288, EC 2.5.1.48, 2.5.1.-). Catalysed by cystathionine gamma-synthase: FE374_12335; O-succinylhomoserine sulfhydrylase: FE374_01725.
L-Cysteine <=> Pyruvate. L-Cysteine + H2O <=> Hydrogen sulfide + Pyruvate + Ammonia (R00782, EC 4.4.1.13). Catalysed by cysteine-S-conjugate beta-lyase: FE374_12510.
3-Sulfino-L-alanine => 3-Sulfinylpyruvate. 3-Sulfino-L-alanine + 2-Oxoglutarate <=> 3-Sulfinylpyruvate + L-Glutamate (R02619, EC 2.6.1.1). Catalysed by aspartate aminotransferase: FE374_16005.
Mercaptopyruvate => 3-Mercaptolactate. 3-Mercaptolactate + NAD+ <=> Mercaptopyruvate + NADH + H+ (R03104, EC 1.1.1.27). Catalysed by L-lactate dehydrogenase: FE374_06470.
Mercaptopyruvate => Pyruvate. Mercaptopyruvate + Thioredoxin <=> Hydrogen sulfide + Pyruvate + Thioredoxin disulfide (R03105, EC 2.8.1.2). Catalysed by thiosulfate/3-mercaptopyruvate sulfurtransferase: FE374_15540, FE374_18730.
L-Cysteine <=> Mercaptopyruvate. L-Cysteine + 2-Oxoglutarate <=> Mercaptopyruvate + Glutamate (R00896, EC 2.6.1.1). Catalysed by aspartate aminotransferase: FE374_16005.
L-Cysteate <=> 3-Sulfopyruvate. L-Cysteate + 2-Oxoglutarate <=> 3-Sulfopyruvate + L-Glutamate (R02433, EC 2.6.1.1). Catalysed by aspartate aminotransferase: FE374_16005.
L-Cysteine <=> D-Cysteine (R00903, EC 5.1.1.10). Catalysed by amino-acid racemase: FE374_18740.
L-Cystine => Thiocysteine. L-Cystine + H2O <=> Pyruvate + Ammonia + Thiocysteine (R02408, EC 4.4.1.13). Catalysed by cysteine-S-conjugate beta-lyase: FE374_12510.
O-Phospho-L-serine <=> 3-Phosphonooxypyruvate. O-Phospho-L-serine + 2-Oxoglutarate <=> 3-Phosphonooxypyruvate + L-Glutamate (R04173, EC 2.6.1.52). Catalysed by phosphoserine aminotransferase: FE374_03000.
3-Phosphonooxypyruvate <=> 3-Phospho-D-glycerate. 3-Phospho-D-glycerate + NAD+ <=> 3-Phosphonooxypyruvate + NADH + H+ (R01513, EC 1.1.1.95). Catalysed by D-3-phosphoglycerate dehydrogenase / 2-oxoglutarate reductase: serA (FE374_06500), FE374_10280.
O-Phospho-L-serine => L-Cysteine. O-Phospho-L-serine + Hydrogen sulfide <=> L-Cysteine + Orthophosphate (R07274, EC 2.5.1.47). Catalysed by cysteine synthase: cysK.
(2R)-3-Sulfolactate <=> 3-Sulfopyruvate. (2R)-3-Sulfolactate + NAD+ <=> 3-Sulfopyruvate + NADH + H+ (R07136, EC 1.1.1.37). Catalysed by malate dehydrogenase: FE374_15225.
(2R)-3-Sulfolactate => HSO3- + Pyruvate. (2R)-3-Sulfolactate <=> Pyruvate + HSO3- (R07633, EC 4.4.1.24). Catalysed by (2R)-sulfolactate sulfo-lyase subunit beta: FE374_10310.

Modules complete in this genome
Cysteine biosynthesis, serine => cysteine (M00021)
Methionine biosynthesis, aspartate => homoserine => methionine (M00017)
